Organism: Chondrus crispus
Source: MapMan bin assignment (Mercator4 X4, Ensembl Plants 39)

Genes assigned to this bin (1):
- CHC_T00006216001 (hypothetical protein)

MapMan bin: Nucleotide metabolism > purines > catabolism > xanthine dehydrogenase
Identifier: 6.1.2.4
Parent bin: Nucleotide metabolism > purines > catabolism
